A KEGG organism pathway
Organism: Aeromicrobium wangtongii (Prokaryotes > Bacteria > Actinomycetota > Aeromicrobium)
The steps and any description are KEGG's general ones. This genome's genes are matched to them by orthology.

[Reaction sequence 1]
1) L-Glutamate => 4-Aminobutanoate. L-Glutamate <=> 4-Aminobutanoate + CO2 (R00261, EC 4.1.1.15). Catalysed by glutamate decarboxylase: NQV15_09070.
2) 4-Aminobutanoate <=> Succinate semialdehyde. 4-Aminobutanoate + 2-Oxoglutarate <=> Succinate semialdehyde + L-Glutamate (R01648, EC 2.6.1.19). Catalysed by 4-aminobutyrate aminotransferase / (S)-3-amino-2-methylpropionate transaminase / 5-aminovalerate transaminase: gabT (NQV15_00795).
3) Succinate semialdehyde => Succinate. Succinate semialdehyde + NAD+ + H2O <=> Succinate + NADH + H+ (R00713, EC 1.2.1.16). Catalysed by succinate-semialdehyde dehydrogenase / glutarate-semialdehyde dehydrogenase: NQV15_00785, NQV15_00790, NQV15_04030, NQV15_14740. Alternatively: Succinate semialdehyde + NADP+ + H2O <=> Succinate + NADPH + H+ (R00714, EC 1.2.1.16, 1.2.1.79). Catalysed by succinate-semialdehyde dehydrogenase / glutarate-semialdehyde dehydrogenase: NQV15_00785, NQV15_00790, NQV15_04030, NQV15_14740.

[Further reactions]
- Acetyl-CoA <=> Acetoacetyl-CoA. 2 Acetyl-CoA <=> CoA + Acetoacetyl-CoA (R00238, EC 2.3.1.9). Catalysed by acetyl-CoA C-acetyltransferase: NQV15_05180, NQV15_08300, NQV15_13015, NQV15_16220, NQV15_16770, NQV15_16855, NQV15_16860, NQV15_17165, NQV15_17695.
- (S)-3-Hydroxy-3-methylglutaryl-CoA => Acetoacetate + Acetyl-CoA. (S)-3-Hydroxy-3-methylglutaryl-CoA <=> Acetyl-CoA + Acetoacetate (R01360, EC 4.1.3.4). Catalysed by hydroxymethylglutaryl-CoA lyase: NQV15_00350, NQV15_11175, NQV15_12430.
- Acetoacetate <=> Acetoacetyl-CoA. Succinyl-CoA + Acetoacetate <=> Succinate + Acetoacetyl-CoA (R00410, EC 2.8.3.5). Catalysed by 3-oxoacid CoA-transferase subunit A: NQV15_12485, NQV15_13680; 3-oxoacid CoA-transferase subunit B: NQV15_12490, NQV15_13675.
- Succinate <=> Fumarate. Quinone + Succinate <=> Hydroquinone + Fumarate (R02164, EC 1.3.5.1). Catalysed by succinate dehydrogenase flavoprotein subunit: NQV15_14490; succinate dehydrogenase iron-sulfur subunit: NQV15_14485.
- Pyruvate => (S)-2-Acetolactate. (S)-2-Acetolactate + CO2 <=> 2 Pyruvate (R00226, EC 2.2.1.6). Catalysed by acetolactate synthase I/II/III large subunit: NQV15_11990; acetolactate synthase I/III small subunit: ilvN (NQV15_11985).
- (R)-Acetoin <=> (R,R)-Butane-2,3-diol. (R,R)-Butane-2,3-diol + NAD+ <=> (R)-Acetoin + NADH + H+ (R02946, EC 1.1.1.4). Catalysed by (R,R)-butanediol dehydrogenase / meso-butanediol dehydrogenase / diacetyl reductase: NQV15_07695.
- Diacetyl => (R)-Acetoin. (R)-Acetoin + NAD+ <=> Diacetyl + NADH + H+ (R02855, EC 1.1.1.303). Catalysed by (R,R)-butanediol dehydrogenase / meso-butanediol dehydrogenase / diacetyl reductase: NQV15_07695.
- Butanal => Butanoyl-CoA. Butanal + CoA + NAD+ <=> Butanoyl-CoA + NADH + H+ (R01172, EC 1.2.1.10). Catalysed by acetaldehyde dehydrogenase: NQV15_16675.
- Crotonoyl-CoA <=> (S)-3-Hydroxybutanoyl-CoA. (S)-3-Hydroxybutanoyl-CoA <=> Crotonoyl-CoA + H2O (R03026, EC 4.2.1.150, 4.2.1.17). Catalysed by enoyl-CoA hydratase: NQV15_00260, NQV15_12965; short-chain-enoyl-CoA hydratase: NQV15_07590; 3-hydroxyacyl-CoA dehydrogenase / enoyl-CoA hydratase / 3-hydroxybutyryl-CoA epimerase: NQV15_17690.
- (S)-3-Hydroxybutanoyl-CoA <=> Acetoacetyl-CoA. (S)-3-Hydroxybutanoyl-CoA + NAD+ <=> Acetoacetyl-CoA + NADH + H+ (R01975, EC 1.1.1.35). Catalysed by 3-hydroxyacyl-CoA dehydrogenase / enoyl-CoA hydratase / 3-hydroxybutyryl-CoA epimerase: NQV15_17690.
- (S)-3-Hydroxybutanoyl-CoA <=> Acetoacetyl-CoA. (S)-3-Hydroxybutanoyl-CoA + NADP+ <=> Acetoacetyl-CoA + NADPH + H+ (R01976, EC 1.1.1.157). Catalysed by 3-hydroxybutyryl-CoA dehydrogenase: NQV15_13045, NQV15_16450.
- (S)-3-Hydroxybutanoyl-CoA <=> (R)-3-Hydroxybutanoyl-CoA (R03276, EC 5.1.2.3). Catalysed by 3-hydroxyacyl-CoA dehydrogenase / enoyl-CoA hydratase / 3-hydroxybutyryl-CoA epimerase: NQV15_17690.
- Crotonoyl-CoA => Butanoyl-CoA. Butanoyl-CoA + NADP+ <=> Crotonoyl-CoA + NADPH + H+ (R09738, EC 1.3.1.86). Catalysed by crotonyl-CoA reductase: ccrA (NQV15_13025).
- Maleic acid <=> Fumarate (R01087, EC 5.2.1.1). Catalysed by maleate isomerase: NQV15_06490, NQV15_12330.
- Succinyl-CoA <=> Succinate. Succinyl-CoA + Acetate <=> Acetyl-CoA + Succinate (R10343, EC 2.8.3.18). Catalysed by succinyl-CoA:acetate CoA-transferase: NQV15_06455.
- meso-2,3-Butanediol <=> (S)-Acetoin. meso-2,3-Butanediol + NAD+ <=> (S)-Acetoin + NADH + H+ (R10504, EC 1.1.1.-). Catalysed by (R,R)-butanediol dehydrogenase / meso-butanediol dehydrogenase / diacetyl reductase: NQV15_07695.

The pathway described above: Butanoate metabolism - Aeromicrobium wangtongii
KEGG pathway awn00650
Class: Metabolism > Carbohydrate metabolism

[Modules complete in this genome]
- GABA (gamma-Aminobutyrate) shunt (M00027)
